Organism: Dechloromonas denitrificans G6, genome GCF_020510645.1 (Betaproteobacteria); 11 of 16 orthologous groups of one pathway present.

- RsmA, 16S rRNA A1518 and A1519 N6-dimethyltransferase RsmA/KsgA/DIM1 (COG0030; EC 2.1.1.182): KI615_RS19380 (WP_226471690.1, 255 aa)
- RsmB, 16S rRNA C967 or C1407 C5-methylase, RsmB/RsmF family (COG0144; EC 2.1.1.176): KI615_RS00165 (WP_226471963.1, 419 aa), KI615_RS06915 (WP_226472724.1, 420 aa)
- RsmD, 16S rRNA G966 N2-methylase RsmD (COG0742; EC 2.1.1.171): KI615_RS02965 (WP_226472215.1, 180 aa)
- RsmE, 16S rRNA U1498 N3-methylase RsmE (COG1385; EC 2.1.1.193): KI615_RS19190 (WP_226417245.1, 245 aa)
- RsmG, 16S rRNA G527 N7-methylase RsmG (COG0357; EC 2.1.1.170): KI615_RS21315 (WP_226417713.1, 205 aa)
- RmsH, 16S rRNA C1402 N4-methylase RsmH (COG0275; EC 2.1.1.199): KI615_RS03720 (WP_226418425.1, 308 aa)
- RsmI, 16S rRNA C1402 (ribose-2'-O) methylase RsmI (COG0313; EC 2.1.1.198): KI615_RS11870 (WP_226415008.1, 235 aa), KI615_RS18910 (WP_226417196.1, 278 aa)
- RimM, 16S rRNA maturation factor RimM (COG0806): KI615_RS15630 (WP_226471274.1, 170 aa)
- RsuA, 16S rRNA U516 or 23S rRNA U2605 pseudouridylate synthase RsuA (COG1187; EC 5.4.99.19): KI615_RS00110 (WP_226471959.1, 235 aa), KI615_RS04010 (WP_226472352.1, 306 aa), KI615_RS06505 (WP_226472661.1, 191 aa), KI615_RS10330 (WP_226473172.1, 338 aa)
- YbeY, 16S rRNA maturation RNase YbeY (COG0319): KI615_RS18700 (WP_226471620.1, 149 aa)
- RlmE, 16S rRNA U1369 methylase RlmE/FtsJ (COG0293): KI615_RS17270 (WP_226416896.1, 205 aa)
Not found in this genome: RsmC (COG2813), IMP4 (COG2136), Nop10 (COG2260), Tsr3 (COG2042), GAR1 (COG3277)

Pathway or system: 16S rRNA modification.
